Pathway: Two-component system - Halorientalis sp. IM1011
KEGG pathway hali02020
Organism: Halorientalis sp. IM1011 (Prokaryotes > Archaea > Methanobacteriota > Halorientalis)
Genes are placed on KEGG's reference pathway by orthology. The organism may not use every step.
Class: Environmental Information Processing > Signal transduction

Two-component signal transduction systems enable bacteria to sense, respond, and adapt to changes in their environment or in their intracellular state. Each two-component system consists of a sensor protein-histidine kinase (HK) and a response regulator (RR). In the prototypical two-component pathway, the sensor HK phosphorylates its own conserved His residue in response to a signal(s) in the environment. Subsequently, the phosphoryl group of HK is transferred onto a specific Asp residue on the RR. The activated RR can then effect changes in cellular physiology, often by regulating gene expression. Two-component pathways thus often enable cells to sense and respond to stimuli by inducing changes in transcription.

[Interactions and regulation (reference wiring, genes placed by orthology)]
- The complex of BV210_10340 [cheA] + BV210_01380 [mcp] group (BV210_01380 [mcp], BV210_05720 [mcp], BV210_09875 [mcp], BV210_09995 [mcp], BV210_10020 [mcp], BV210_10860 [mcp], BV210_13905 [mcp], BV210_14130 [mcp]) + BV210_02905 [cheW]/BV210_10350 [cheW] activates BV210_10385 [cheY] and BV210_10345 [cheB] by phosphorylation.
- BV210_10345 [cheB] inhibits BV210_01380 [mcp] group by demethylation.
- BV210_10335 [cheR] activates BV210_01380 [mcp] group by methylation.

[Genes]
- BV210_13710: phosphate ABC transporter substrate-binding protein [K02040]
- BV210_13715: phosphate ABC transporter substrate-binding protein [K02040]
- BV210_13945: cytochrome AA3 biosynthesis protein [K02259; EC 1.17.99.9]
- BV210_00910: CoA ester lyase [K01644; EC 4.1.3.34]
- BV210_18105: hypothetical protein [K01644; EC 4.1.3.34]
- BV210_16060: triphosphoribosyl-dephospho-CoA synthase [K05966; EC 2.4.2.52]
- BV210_14740: hypothetical protein [K00370; EC 1.7.5.1, 1.7.99.-]
- BV210_15330: nitrate reductase [K00370; EC 1.7.5.1, 1.7.99.-]
- BV210_14745: selenate reductase [K00371; EC 1.7.5.1, 1.7.99.-]
- BV210_15325: respiratory nitrate reductase subunit beta [K00371; EC 1.7.5.1, 1.7.99.-]
- BV210_07450: type I glutamate--ammonia ligase [K01915; EC 6.3.1.2]
- BV210_01410: 3-ketoacyl-CoA thiolase [K00626; EC 2.3.1.9]
- BV210_01950: hypothetical protein [K00626; EC 2.3.1.9]
- BV210_16905: 3-ketoacyl-CoA thiolase [K00626; EC 2.3.1.9]
- BV210_16995: 3-ketoacyl-CoA thiolase [K00626; EC 2.3.1.9]
- BV210_17405: 3-ketoacyl-CoA thiolase [K00626; EC 2.3.1.9]
- BV210_10335: chemotaxis protein CheR [K00575; EC 2.1.1.80]
- BV210_01380: hypothetical protein [K03406]
- BV210_05720: histidine kinase [K03406]
- BV210_09875: hypothetical protein [K03406]
- BV210_09995: hypothetical protein [K03406]
- BV210_10020: hypothetical protein [K03406]
- BV210_10860: hypothetical protein [K03406]
- BV210_13905: histidine kinase [K03406]
- BV210_14130: methyl-accepting chemotaxis protein [K03406]
- BV210_02905: hypothetical protein [K03408]
- BV210_10350: chemotaxis protein CheW [K03408]
- BV210_10340: chemotaxis protein CheA [K03407; EC 2.7.13.3]
- BV210_10385: response regulator [K03413]
- BV210_10345: chemotaxis response regulator protein-glutamate methylesterase [K03412; EC 3.1.1.61, 3.5.1.44]
- BV210_11060: cytochrome ubiquinol oxidase subunit I [K00425; EC 7.1.1.7]
- BV210_11065: cytochrome d ubiquinol oxidase subunit II [K00426; EC 7.1.1.7]
- BV210_19220: UDP-N-acetylglucosamine 2-epimerase (non-hydrolyzing) [K01791; EC 5.1.3.14]
